D-Amino acid metabolism - Bergeyella cardium
KEGG pathway bcad00470
Organism: Bergeyella cardium (Prokaryotes > Bacteria > Bacteroidota > Bergeyella)
Derived from the reference map by orthology, which does not show that the pathway is active here.
Class: Metabolism > Metabolism of other amino acids

[Reactions]
- L-Alanine <=> D-Alanine (R00401, EC 5.1.1.1). Catalysed by Alr-MurF fusion protein: DBX24_04430.
- D-Alanine => D-Alanyl-D-alanine. ATP + 2 D-Alanine <=> ADP + Orthophosphate + D-Alanyl-D-alanine (R01150, EC 6.3.2.4). Catalysed by D-alanine-D-alanine ligase: DBX24_07850.
- D-Glutamine => D-Glutamate. D-Glutamine + H2O <=> D-Glutamate + Ammonia (R01579, EC 3.5.1.2). Catalysed by glutaminase: DBX24_08415.
- D-Glutamate => UDP-N-acetylmuramoyl-L-alanyl-D-glutamate. ATP + UDP-N-acetylmuramoyl-L-alanine + D-Glutamate <=> ADP + Orthophosphate + UDP-N-acetylmuramoyl-L-alanyl-D-glutamate (R02783, EC 6.3.2.9). Catalysed by UDP-N-acetylmuramoylalanine--D-glutamate ligase: murD (DBX24_03225).
- L-Glutamate <=> D-Glutamate (R00260, EC 5.1.1.3). Catalysed by glutamate racemase: DBX24_00855.
- LL-2,6-Diaminoheptanedioate <=> meso-2,6-Diaminoheptanedioate (R02735, EC 5.1.1.7). Catalysed by diaminopimelate epimerase: DBX24_06895.
